Glycine, serine and threonine metabolism in Duganella zoogloeoides ATCC 25935
Subsystem of EMBL GEMs Duganella zoogloeoides ATCC 25935, a genome-scale metabolic model of Duganella zoogloeoides ATCC 25935. It holds 3 reactions and 3 genes.
The model file names no subsystems; reactions are grouped by the subsystem or pathway that their identifiers have in BiGG, VMH, KEGG or MetaCyc, so a group may be only a fragment of its pathway.

- Betaine aldehyde + H2O + NAD+ → Glycine betaine + 2 H+ + NADH in the cytosol. Betaine-aldehyde dehydrogenase (EC 1.2.1.8), encoded by F460_RS0114285 [WP_019922407_1] or F460_RS0109645 [WP_026637228_1].
- Hydrogen sulfide + L-Serine → L-Cysteine + H2O in the cytosol. L-cysteine (EC 4.2.1.22), encoded by F460_RS0105450 [WP_019920677_1].
- NAD+ + Dihydrolipoyl carrier protein LarG → H+ + NADH + Lipoyl carrier protein LarG in the cytosol. Dihydrolipoamide dehydrogenase, no gene assigned.

Genes: F460_RS0114285, F460_RS0109645, F460_RS0105450